cimetidine pharmacodynamics pathway
Sus scrofa, Rat Genome Database Pathway Ontology annotations

The pathway of cimetidine-target interaction and of the biochemical or physiological responses to drug. The drug is a histamine H2 receptor antagonist used for the treatment of various acid disorders. Genetic variations can cause differences in the response of the organism to the drug.

Identifier: PW:0002112
Parent terms: is a cimetidine drug pathway
Evidence codes: ISO sequence orthology

Genes annotated directly: ISO from SMPDB (10):
- GAST (gastrin)
- CHRM3 (cholinergic receptor muscarinic 3)
- HRH2 (histamine receptor H2)
- ATP4A (ATPase H+/K+ transporting subunit alpha)
- CA1 (carbonic anhydrase 1)
- CLIC2 (chloride intracellular channel 2)
- CCKBR (cholecystokinin B receptor)
- SST (somatostatin)
- ATP4B (ATPase H+/K+ transporting subunit beta)
- SLC26A3 (solute carrier family 26 member 3)
